A KEGG organism pathway
Organism: Desemzia incerta (Prokaryotes > Bacteria > Bacilli > Desemzia)
The steps and any description are KEGG's general ones. This genome's genes are matched to them by orthology.

Reaction sequence 1:
(1) L-Serine => O-Acetyl-L-serine. L-Serine + Acetyl-CoA <=> O-Acetyl-L-serine + CoA (R00586, EC 2.3.1.30). Catalysed by serine O-acetyltransferase: cysE (QNK01_03340).
(2) O-Acetyl-L-serine + Hydrogen sulfide => L-Cysteine. O-Acetyl-L-serine + Hydrogen sulfide <=> L-Cysteine + Acetate (R00897, EC 2.5.1.47). Catalysed by cysteine synthase: cysK (QNK01_04925).

Further reactions:
* 3'-Phosphoadenylyl sulfate => Adenylyl sulfate. 3'-Phosphoadenylyl sulfate + H2O <=> Adenylyl sulfate + Orthophosphate (R00508, EC 3.1.3.7). Catalysed by bifunctional oligoribonuclease and PAP phosphatase NrnA: QNK01_07465.
* Thiosulfate => Sulfite. Thiosulfate + Cyanide ion <=> Sulfite + Thiocyanate (R01931, EC 2.8.1.1). Catalysed by thiosulfate/3-mercaptopyruvate sulfurtransferase: QNK01_02895.
* Alkanesulfonate => Sulfite. Alkanesulfonate + Reduced FMN + Oxygen <=> Aldehyde + FMN + Sulfite + H2O (R07210, EC 1.14.14.5). Catalysed by FMN reductase: QNK01_06105.
* Methanesulfonic acid => Sulfite. Methanesulfonic acid + Reduced FMN + Oxygen <=> FMN + Sulfite + H2O + Formaldehyde (R10206, EC 1.14.14.34, 1.14.14.5). Catalysed by FMN reductase: QNK01_06105.

Name of this pathway: Sulfur metabolism - Desemzia incerta
KEGG pathway dinc00920
Class: Metabolism > Energy metabolism

Modules complete in this genome:
* Cysteine biosynthesis, serine => cysteine (M00021)
